# Hyperprolinemia Type I (SMP0120499, PW121753)

Organism: Mus musculus
Category: Metabolite Pathway / Disease
Propagated by homology from SMP0000361

## Description
Hyperprolinemia type I (HPI, proline oxidase deficiency) is caused by mutation in the proline dehydrogenase gene (PRODH), which codes for proline dehydrogenase (proline oxidase). This enzyme converts proline to delta-1-pyrroline-5-carboxylate. A defect in proline dehydrogenase causes accumulation of proline in plasma, and glycine, hydroxyproline, and proline in urine. Symptoms include mental retardation, renal cysts, and seizures.

## Reactions and transport
1. Carbon dioxide + 2 Adenosine triphosphate + Ammonia + Water => Carbamoyl phosphate + Phosphoric acid + 2 Adenosine diphosphate; catalysed by CAD protein (Cad); EC 6.3.4.16; in Mitochondrion
2. Carbamoyl phosphate + Ornithine => Citrulline + Phosphate; catalysed by Ornithine carbamoyltransferase, mitochondrial (Otc); EC 2.1.3.3; in Mitochondrial Matrix
3. Transport: 0 Citrulline [Mitochondrial Matrix] + Ornithine [Cytoplasm] => 0 Citrulline [Cytoplasm] + Ornithine [Mitochondrial Matrix]; transporter: Mitochondrial uncoupling protein 3 (Ucp3)
4. L-Aspartic acid + Citrulline + Adenosine triphosphate => Adenosine monophosphate + Argininosuccinic acid + Pyrophosphate; catalysed by Argininosuccinate synthase (Ass1); EC 6.3.4.5; in Cytoplasm
5. 2 Argininosuccinic acid => Fumaric acid + L-Arginine; catalysed by Argininosuccinate lyase (Asl); EC 4.3.2.1; in Cytoplasm
6. L-Arginine + tRNA(Arg) + Adenosine triphosphate => Adenosine monophosphate + Pyrophosphate + L-Arginyl-tRNA(Arg); catalysed by Probable arginine--tRNA ligase, mitochondrial (Rars2); EC 6.1.1.19; in Mitochondrial Matrix
7. Glycine + L-Arginine <=> Guanidoacetic acid + Ornithine; catalysed by Glycine amidinotransferase, mitochondrial (Gatm); EC 2.1.4.1; in Mitochondrial Matrix
8. Guanidoacetic acid + S-Adenosylmethionine => Creatine + S-Adenosylhomocysteine; catalysed by Guanidinoacetate N-methyltransferase (Gamt); EC 2.1.1.2; in Cytoplasm
9. Creatine + Adenosine triphosphate => Phosphocreatine + Adenosine diphosphate; catalysed by Creatine kinase B-type (Ckb); EC 2.7.3.2; in Cytoplasm
10. L-Arginine + Water => Ornithine + Urea; catalysed by Arginase-1 (Arg1); EC 3.5.3.1; in Cytoplasm
11. 4 Oxygen + 2 L-Arginine + 3 NADPH => 2 Nitric oxide + 3 NADP + 2 N(omega)-Hydroxyarginine + 4 Water; catalysed by Nitric-oxide synthase, brain (Nos1); EC 1.14.13.39; in Cell Membrane
12. Oxoglutaric acid + Ornithine <=> L-Glutamic γ-semialdehyde + L-Glutamic acid; catalysed by Ornithine aminotransferase, mitochondrial (Oat); EC 2.6.1.13; in Mitochondrial Matrix
13. L-Glutamic γ-semialdehyde + Water + NAD => L-Glutamic acid + NADH + Hydrogen Ion; catalysed by Delta-1-pyrroline-5-carboxylate dehydrogenase, mitochondrial (Aldh4a1); EC 1.2.1.88; in Mitochondrial Matrix
14. Water + L-Glutamic acid + NAD => Ammonia + Oxoglutaric acid + NADH; catalysed by Glutamate dehydrogenase 1, mitochondrial (Glud1); EC 1.4.1.3; in Mitochondrial Matrix
15. L-Glutamic γ-semialdehyde <=> 1-Pyrroline-5-carboxylic acid; spontaneous; in Mitochondrial Matrix
16. 1-Pyrroline-5-carboxylic acid <=> L-Proline; catalysed by Proline dehydrogenase 1, mitochondrial (Prodh); EC 1.5.5.2; in Mitochondrial Matrix
17. L-Proline + NAD => 1-Pyrroline-5-carboxylic acid + NADH; catalysed by Pyrroline-5-carboxylate reductase 2 (Pycr2); EC 1.5.1.2; in Cytoplasm
18. 2 Water + 1-Pyrroline-5-carboxylic acid + NAD <=> L-Glutamic acid + NADH; catalysed by Delta-1-pyrroline-5-carboxylate dehydrogenase, mitochondrial (Aldh4a1); in Mitochondrial Matrix
19. L-Proline => D-Proline; in Cytosol
20. D-Proline + Water + Oxygen => 1-Pyrroline-2-carboxylic acid + Hydrogen peroxide + Ammonia; catalysed by D-amino-acid oxidase (Dao); EC 1.4.3.3; in Lysosome
21. Adenosine triphosphate + tRNA(Pro) + L-Proline => Adenosine monophosphate + L-Prolyl-tRNA(Pro) + Pyrophosphate; catalysed by Bifunctional glutamate/proline--tRNA ligase (Eprs1); in Cytoplasm
22. Oxygen + Oxoglutaric acid + L-Proline => 4-Hydroxyproline + Carbon dioxide + Succinic acid; catalysed by Prolyl 4-hydroxylase (P4ha3); EC 1.14.11.2; in Cytoplasm
23. 4-Hydroxyproline + NAD => NADH + Pyrroline hydroxycarboxylic acid; catalysed by Pyrroline-5-carboxylate reductase 2 (Pycr2); EC 1.5.1.2; in Cytoplasm
24. NAD + Water + Pyrroline hydroxycarboxylic acid => 4-Hydroxy-L-glutamic acid + NADPH; catalysed by Delta-1-pyrroline-5-carboxylate dehydrogenase, mitochondrial (Aldh4a1); EC 1.2.1.88; in Mitochondrion
25. 4-Hydroxy-L-glutamic acid <=> L-4-Hydroxyglutamate semialdehyde; catalysed by Proline dehydrogenase 1, mitochondrial (Prodh); EC 1.5.5.2; in Mitochondrion
26. NAD + 4-Hydroxy-L-glutamic acid + Water => NADPH + L-4-Hydroxyglutamate semialdehyde; catalysed by Delta-1-pyrroline-5-carboxylate dehydrogenase, mitochondrial (Aldh4a1); EC 1.2.1.88; in Mitochondrion
27. Oxalacetic acid + 4-Hydroxy-L-glutamic acid => L-Aspartic acid + 4-Hydroxy-2-oxoglutaric acid; catalysed by Aspartate aminotransferase, cytoplasmic (Got1); in Cytosol
28. Pyrroline hydroxycarboxylic acid <=> L-4-Hydroxyglutamate semialdehyde; spontaneous; in Mitochondrion
29. Water + 4-Hydroxyproline + Oxygen => 1-Pyrroline-4-hydroxy-2-carboxylate + Hydrogen peroxide + Ammonia; catalysed by D-amino-acid oxidase (Dao); EC 1.4.3.3; in Lysosome
30. 4-Hydroxyproline <=> Pyrroline hydroxycarboxylic acid; catalysed by Proline dehydrogenase 1, mitochondrial (Prodh); EC 1.5.5.2; in Mitochondrial Matrix

## Linked pathways
D-Arginine and D-Ornithine Metabolism (SMP0000036) via Ornithine, L-Arginine; Alanine Metabolism (SMP0000055) via L-Aspartic acid; Citric Acid Cycle (SMP0000057) via Fumaric acid

## Proteins
Nitric oxide synthase, brain (Nos1, Q9Z0J4); Aspartate aminotransferase, cytoplasmic (Got1, P05201); D-amino-acid oxidase (Dao, P18894); Argininosuccinate lyase (Asl, Q91YI0); Pyrroline-5-carboxylate reductase 2 (Pycr2, Q922Q4); Ornithine aminotransferase, mitochondrial (Oat, P29758); Arginase-1 (Arg1, Q61176); Bifunctional glutamate/proline--tRNA ligase (Eprs1, Q8CGC7); Creatine kinase B-type (Ckb, Q04447); Probable arginine--tRNA ligase, mitochondrial (Rars2, Q3U186); Prolyl 4-hydroxylase subunit alpha-3 (P4ha3, Q6W3F0); Argininosuccinate synthase (Ass1, P16460); Proline dehydrogenase 1, mitochondrial (Prodh, Q9WU79); CAD protein (Cad, B2RQC6); Delta-1-pyrroline-5-carboxylate dehydrogenase, mitochondrial (Aldh4a1, Q8CHT0); Guanidinoacetate N-methyltransferase (Gamt, O35969); Glycine amidinotransferase, mitochondrial (Gatm, Q9D964); Glutamate dehydrogenase 1, mitochondrial (Glud1, P26443); Mitochondrial uncoupling protein 3 (Ucp3, P56501); Ornithine carbamoyltransferase, mitochondrial (Otc, P11725)

## Metabolites
1-Pyrroline-2-carboxylic acid; 1-Pyrroline-4-hydroxy-2-carboxylate; 1-Pyrroline-5-carboxylic acid; 4-Hydroxy-2-oxoglutaric acid; 4-Hydroxy-L-glutamic acid; 4-Hydroxyproline; Adenosine diphosphate; Adenosine monophosphate; Adenosine triphosphate; Ammonia; Argininosuccinic acid; Carbamoyl phosphate; Carbon dioxide; Citrulline; Creatine; D-Proline; Fumaric acid; Glycine; Guanidoacetic acid; Hydrogen Ion; Hydrogen peroxide; L-4-Hydroxyglutamate semialdehyde; L-Arginine; L-Aspartic acid; L-Glutamic acid; L-Glutamic γ-semialdehyde; L-Proline; N(omega)-Hydroxyarginine; NAD; NADH; NADP; NADPH; Nitric oxide; Ornithine; Oxalacetic acid; Oxoglutaric acid; Oxygen; Phosphate; Phosphocreatine; Phosphoric acid; Pyrophosphate; Pyrroline hydroxycarboxylic acid; S-Adenosylhomocysteine; S-Adenosylmethionine; Succinic acid; Urea; Water

## References
PMID 9590013, PMID 1708740, PMID 15489334, PMID 21183079, PMID 16141072, PMID 19468303, PMID 1711373, PMID 1286668, PMID 10192398